# Protein biosynthesis > organelle machinery > plastidial ribosome > large ribosomal subunit proteome > component psRPL35

Organism: Beta vulgaris
Source: MapMan bin assignment (PLAZA 5.0)

Genes assigned to this bin (1):
- EL10Ac8g18906

Identifier: 17.7.2.1.30
Parent bin: Protein biosynthesis > organelle machinery > plastidial ribosome > large ribosomal subunit proteome
